# Sulfur relay system - Halobacillus amylolyticus
KEGG pathway hamy04122
Organism: Halobacillus amylolyticus (Prokaryotes > Bacteria > Bacilli > Halobacillus)
Genes are placed on KEGG's reference pathway by orthology. The organism may not use every step.
Class: Genetic Information Processing > Folding, sorting and degradation

## Interactions and regulation (reference wiring, genes placed by orthology)
- Key: -> activation, -| inhibition, => induced expression, =| repressed expression, --- binding, -+- dissociation, ..> indirect effect, -/- lost interaction, ... state change.
- MUO15_01380 [iscS]/MUO15_18615 [iscS]/MUO15_20600 [iscS] -> MUO15_00515 [TST]
- MUO15_01380 [iscS]/MUO15_18615 [iscS]/MUO15_20600 [iscS] -> MUO15_00680 [tusA]
- moaD -> MUO15_06565 [MOCS2B]
- MUO15_01380 [iscS]/MUO15_18615 [iscS]/MUO15_20600 [iscS] -> thiI
- thiI --- MUO15_12220 [thiF]
- thiS -> MUO15_12220 [thiF]

## Genes
- MUO15_01380: cysteine desulfurase [K04487; EC 2.8.1.7]
- MUO15_18615: IscS subfamily cysteine desulfurase [K04487; EC 2.8.1.7]
- MUO15_20600: cysteine desulfurase [K04487; EC 2.8.1.7]
- MUO15_00515: sulfurtransferase [K01011; EC 2.8.1.1, 2.8.1.2]
- MUO15_00680: sulfurtransferase TusA family protein [K04085; EC 2.8.1.-]
- mnmA (MUO15_01385): tRNA 2-thiouridine(34) synthase MnmA [K00566; EC 2.8.1.13]
- MUO15_06565: molybdenum cofactor biosynthesis protein MoaE [K03635; EC 2.8.1.12]
- moaA (MUO15_05815): GTP 3',8-cyclase MoaA [K03639; EC 4.1.99.22]
- moaD (MUO15_06560): molybdopterin converting factor subunit 1 [K03636]
- moaC (MUO15_11280): cyclic pyranopterin monophosphate synthase MoaC [K03637; EC 4.6.1.17]
- MUO15_20640: molybdenum cofactor biosynthesis protein MoaB [K03638; EC 2.7.7.75]
- thiI (MUO15_20605): tRNA 4-thiouridine(8) synthase ThiI [K03151; EC 2.8.1.4]
- thiS (MUO15_12505): sulfur carrier protein ThiS [K03154]
- MUO15_12220: MoeB/ThiF family adenylyltransferase [K03148; EC 2.7.7.73]
